L-methionine biosynthesis via de novo pathway in Halobacillus halophilus DSM 2266

Class: Amino-acid biosynthesis. Proteins placed by automatic annotation (unreviewed entries).

Sub-pathway: L-homoserine from L-aspartate
Step 1 of 3: aspartate kinase (EC 2.7.2.4). Genes: dapG1 (HBHAL_3090, I0JMR7), dapG2 (HBHAL_3465, I0JNT9)
  L-aspartate + ATP = 4-phospho-L-aspartate + ADP [RHEA:23776]
Step 2 of 3: aspartate-semialdehyde dehydrogenase (EC 1.2.1.11). Genes: asd (HBHAL_3089, I0JMR6)
  L-aspartate 4-semialdehyde + phosphate + NADP(+) = 4-phospho-L-aspartate + NADPH + H(+) [RHEA:24284]
Step 3 of 3: homoserine dehydrogenase (EC 1.1.1.3). Genes: hom1 (HBHAL_4499, I0JRR8), hom2 (HBHAL_4913, I0JSX8)
  L-homoserine + NADP(+) = L-aspartate 4-semialdehyde + NADPH + H(+) [RHEA:15761]

Sub-pathway: O-acetyl-L-homoserine from L-homoserine
Step 1 of 1: homoserine O-acetyltransferase (EC 2.3.1.31). Genes: metX (HBHAL_4802, I0JSL8)
  L-homoserine + acetyl-CoA = O-acetyl-L-homoserine + CoA [RHEA:13701]
